RNA degradation - Beutenbergia cavernae
KEGG pathway bcv03018
Organism: Beutenbergia cavernae (Prokaryotes > Bacteria > Actinomycetota > Beutenbergia)
Genes are placed on KEGG's reference pathway by orthology. The organism may not use every step.
Class: Genetic Information Processing > Folding, sorting and degradation

Genes
  Bcav_1618: ribonuclease, Rne/Rng family [K08300; EC 3.1.26.12]
  Bcav_1018: enolase [K01689; EC 4.2.1.11]
  Bcav_1487: Phosphopyruvate hydratase [K01689; EC 4.2.1.11]
  Bcav_2478: guanosine pentaphosphate synthetase I/polyribonucleotide nucleotidyltransferase [K00962; EC 2.7.7.8]
  Bcav_2005: DEAD/DEAH box helicase domain protein [K05592; EC 5.6.2.7]
  Bcav_2394: ATP-dependent DNA helicase, RecQ family [K03654; EC 5.6.2.4]
  Bcav_1284: transcription termination factor Rho [K03628]
  Bcav_2465: beta-lactamase domain protein [K12574; EC 3.1.-.-]
  Bcav_3709: chaperone protein DnaK [K04043]
  Bcav_0821: chaperonin GroEL [K04077; EC 5.6.1.7]
  Bcav_3428: Polyphosphate kinase [K00937; EC 2.7.4.1]
  Bcav_4207: polynucleotide adenylyltransferase/metal dependent phosphohydrolase [K00970; EC 2.7.7.19]
